# Mycolic acid biosynthesis - Candidatus Fermentithermobacillus carboniphilus
KEGG pathway fcz00074
Organism: Candidatus Fermentithermobacillus carboniphilus (Prokaryotes > Bacteria > other Bacillota > Fermentithermobacillus)
The steps and any description are KEGG's general ones. This genome's genes are matched to them by orthology.
Only part of this genome's gene assignments is listed here.
Class: Metabolism > Lipid metabolism

## Reactions
* Malonyl-CoA + Acyl-carrier protein => Malonyl-[acyl-carrier protein]. Malonyl-CoA + Acyl-carrier protein <=> CoA + Malonyl-[acyl-carrier protein] (R01626, EC 2.3.1.39). Catalysed by [acyl-carrier-protein] S-malonyltransferase: fabD (IMF26_10155).
